L-asparagine degradation I

Organism: Boechera stricta
Source: BstrictaCyc enzyme list, placed on PMN pathways by enzyme name (computationally predicted pathway/genome database)

Identifier: ASPARAGINE-DEG1-PWY
Pathway class: L-asparagine Degradation
Evidence in the reference record: experimental

Summary (from the reference record of this pathway):
Asparagine is the first amino acid discovered in plants. It is the major nitrogen transport and storage compound. In plants, asparagine is further metabolized in two routes, via asparaginase (see asparagine degradation I) or asparagine aminotransferase (see asparagine degradation II). Studies in pea suggested that the predominant route differs in different tissues. The asparaginase pathway predominates in seeds, whereas the aminotransferase pathway predominates in leaves. In the asparaginase pathway, as depicted here, asparagine is deaminated to release aspartate and ammonia. The liberated ammonia is reassimilated and utilized in synthesis of all nitrogen-containing-compounds of the cell and in particular the amino acids. In plants, there is no evidence that the other product aspartate is further metabolized to phosphoenolpyruvate as depicted in the MetaCyc human pathway (asparagine degradation I).

Reactions in order:
1. L-asparagine + H2O => L-aspartate + ammonium (EC 3.5.1.38, 3.5.1.1; ASPARAGHYD-RXN; location: periplasm (sensu Gram-negative Bacteria), cytosol)
   enzyme: asparaginase, encoded by Bostr.10064s0046, Bostr.28625s0075, Bostr.13129s0155, Bostr.26527s0048
   enzyme: L-asparaginase, encoded by Bostr.26833s0083

Genes (5): Bostr.10064s0046, Bostr.28625s0075, Bostr.13129s0155, Bostr.26833s0083, Bostr.26527s0048
